# Degradation of flavonoids - Cohnella abietis
KEGG pathway cohn00946
Organism: Cohnella abietis (Prokaryotes > Bacteria > Bacilli > Cohnella)
Derived from the reference map by orthology, which does not show that the pathway is active here.
Class: Metabolism > Biosynthesis of other secondary metabolites

Reactions
* Daidzin => Daidzein. Daidzin + H2O <=> Daidzein + beta-D-Glucose (R13051, EC 3.2.1.21). Catalysed by beta-glucosidase: KCTCHS21_10950, KCTCHS21_18110, KCTCHS21_41960, bglX (KCTCHS21_52170), KCTCHS21_59120, KCTCHS21_59140.
* Genistin => Genistein. Genistin + H2O <=> Genistein + beta-D-Glucose (R13052, EC 3.2.1.21). Catalysed by beta-glucosidase: KCTCHS21_10950, KCTCHS21_18110, KCTCHS21_41960, bglX, KCTCHS21_59120, KCTCHS21_59140.
* Rutin => Isoquercitrin. Rutin + H2O <=> Isoquercitrin + beta-L-Rhamnose (R13063, EC 3.2.1.40). Catalysed by alpha-L-rhamnosidase: KCTCHS21_09510, KCTCHS21_09780, ramA_1 (KCTCHS21_10790), KCTCHS21_13750, ramA_2 (KCTCHS21_33570), KCTCHS21_34990, KCTCHS21_42550, KCTCHS21_45910, KCTCHS21_48870, KCTCHS21_59150.
* Isoquercitrin => Quercetin. Isoquercitrin + H2O <=> Quercetin + beta-D-Glucose (R13065, EC 3.2.1.21). Catalysed by beta-glucosidase: KCTCHS21_10950, KCTCHS21_18110, KCTCHS21_41960, bglX, KCTCHS21_59120, KCTCHS21_59140.
* Naringin => Naringenin 7-O-beta-D-glucoside. Naringin + H2O <=> Naringenin 7-O-beta-D-glucoside + beta-L-Rhamnose (R13064, EC 3.2.1.40). Catalysed by alpha-L-rhamnosidase: KCTCHS21_09510, KCTCHS21_09780, ramA_1, KCTCHS21_13750, ramA_2, KCTCHS21_34990, KCTCHS21_42550, KCTCHS21_45910, KCTCHS21_48870, KCTCHS21_59150.
* Naringenin 7-O-beta-D-glucoside => Naringenin. Naringenin 7-O-beta-D-glucoside + H2O <=> Naringenin + beta-D-Glucose (R13081, EC 3.2.1.21). Catalysed by beta-glucosidase: KCTCHS21_10950, KCTCHS21_18110, KCTCHS21_41960, bglX, KCTCHS21_59120, KCTCHS21_59140.
